EMBL GEMs Paenibacillus wynnii DSM 18334: genome-scale metabolic model of Paenibacillus wynnii DSM 18334
Built automatically with CarveMe from the RefSeq genome (Machado et al. 2018, PMID 30192979).

The model has 1525 reactions, 1105 metabolites and 877 genes. Metabolites by compartment: cytosol 788, extracellular space 175, periplasm 142.
The model file names no subsystems; reactions are grouped by the subsystem or pathway that their identifiers have in BiGG, VMH, KEGG or MetaCyc, so a group may be only a fragment of its pathway.

Subsystems (reactions, genes):
- Exchange and demand reactions: 178, 0
- Transport: 106, 131
- Cell Envelope Biosynthesis: 101, 51
- Cofactor and Prosthetic Group Biosynthesis: 101, 104
- Glycerophospholipid metabolism: 96, 13
- Nucleotide Salvage Pathway: 91, 59
- Transport, Inner Membrane: 87, 54
- Alternate Carbon Metabolism: 84, 103
- Transport, Outer Membrane Porin: 68, 2
- Membrane Lipid Metabolism: 36, 20
- Transport, extracellular: 32, 22
- Inorganic Ion Transport and Metabolism: 23, 20
- Murein Recycling: 22, 13
- Purine and Pyrimidine Biosynthesis: 21, 21
- Valine, leucine, and isoleucine metabolism: 19, 15
- Arginine and proline metabolism: 19, 19
- Glycolysis / Gluconeogenesis: 19, 31
- Tyrosine, Tryptophan, and Phenylalanine Metabolism: 19, 28
- Methionine Metabolism: 17, 11
- Reactions with no subsystem: 17, 14
- Amino acids and related molecules: 15, 13
- Nucleotides and nucleic acids: 14, 9
- Cysteine Metabolism: 13, 14
- Threonine and Lysine Metabolism: 13, 15
- Oxidative Phosphorylation: 13, 21
- Pentose phosphate pathway: 12, 11
- Transport, Outer Membrane: 11, 2
- Folate Metabolism: 11, 9
- Carbohydrates and related molecules: 11, 12
- Citric Acid Cycle: 10, 14
- Membrane Metabolism: 10, 4
- Amino Acid Metabolism: 9, 7
- Glycine and Serine Metabolism: 9, 11
- Nitrogen metabolism: 8, 6
- Pyruvate metabolism: 7, 10
- Histidine metabolism: 7, 10
- Energy Metabolism: 7, 6
- Murein Biosynthesis: 7, 4
- Aromatic Compounds Degradation, B Ketoadipate pathway: 6, 4
- Fatty acid synthesis: 6, 2
- Fatty acid activation: 6, 2
- Xylan Metabolism: 6, 4
- Alanine and Aspartate Metabolism: 5, 9
- Membrane bioenergetics: 5, 12
- Pyrimidine metabolism: 5, 4
- Vitamins and Cofactor Biosynthesis: 5, 6
- Fatty Acid Metabolism: 5, 0
- 4 hydroxyphenylacetate catabolism: 4, 2
- PHAs Metabolism: 4, 1
- Lipids: 4, 3
- Nucleotide Metabolism: 4, 5
- Methylglyoxal Metabolism: 4, 9
- Valine, leucine and isoleucine degradation: 4, 4
- Galactose metabolism: 4, 3
- Anaplerotic Reactions: 4, 6
- NAD Metabolism: 4, 4
- Aromatic Acid Breakdown: 3, 2
- Fatty Acid Degradation: 3, 3
- Starch metabolism: 3, 2
- Starch and sucrose metabolism: 3, 6
- Purine metabolism: 3, 4
- Pyrimidine catabolism: 3, 2
- Fructose and mannose metabolism: 3, 1
- Glutamate metabolism: 3, 5
- Mannan Metabolism: 3, 1
- 1 2 Propanediol Catabolism: 2, 1
- Tyrosine metabolism: 2, 0
- Propanoate metabolism: 2, 1
- Nucleotides: 2, 2
- Glycerolipid metabolism: 2, 3
- Sulfur metabolism: 2, 1
- Alternate Carbon and Nitrogen source, Amines and Polyamines Metabolism: 2, 1
- Secondary transporters: 2, 2
- Folate biosynthesis: 2, 2
- Riboflavin metabolism: 2, 3
- Phosphate and sulfur: 2, 2
- Central Metabolism: 2, 4
- Glucan Metabolism: 2, 3
- Glyoxylate and dicarboxylate metabolism: 2, 2
- Nitrite metabolism: 2, 2
- Laminarine Metabolism: 2, 3
- Biomass and maintenance functions: 2, 4
- Gluconeogenesis: 2, 0
- Respiration: 2, 2
- Vitamins & Cofactor Biosynthesis: 1, 2
- Coenzymes and prosthetic groups: 1, 1
- Purine metabolism (De novo): 1, 2
- Redox Metabolism: 1, 1
- beta-Alanine metabolism: 1, 0
- Cellulose Metabolism: 1, 1
- Other Amino Acid Metabolism: 1, 1
- UTP/CTP de novo Synthesis: 1, 1
- Photosynthesis: 1, 0
- Glycine, serine and threonine metabolism: 1, 2
- One carbon pool by folate: 1, 1
- Glyoxylate Metabolism: 1, 1
- Glycogen Metabolism: 1, 1
- Glutathione metabolism: 1, 2
- Butanoate metabolism: 1, 1
- Fatty acid elongation: 1, 2
- Respiratory chain: 1, 0
- Inositol Metabolism: 1, 1
- Nicotinate and nicotinamide metabolism: 1, 1
- Nitrate Reduction Pathway: 1, 0
- TCA cycle: 1, 2
- Raffinose Metabolism: 1, 1
- Alternate Carbon source: 1, 1
- Pentose and glucuronate interconversions: 1, 1
- PEP-dependent transporter: 1, 0
- Glycogen and sucrose metabolism: 1, 1
- Lipopolysaccharide biosynthesis: 1, 1
- Cofactor and Prosthetic Group Metabolism: 1, 5
- ATP-driven transport: 1, 5
- Tryptophan metabolism: 1, 4
- Aminosugar metabolism: 1, 2
- UREA CYCLE: 1, 0

Biomass reaction Biomass reaction: 0.000215957 10-Formyltetrahydrofolate + 0.497466 L-Alanine + 0.000215957 S-Adenosyl-L-methionine + 0.286451 L-Arginine + 0.233442 L-Asparagine + 0.233442 L-Aspartate + 52.4155 ATP + 0.00504062 Calcium + 0.00504062 Chloride + 0.000557809 Coenzyme A + 9.68419e-05 Co2+ + 0.129292 CTP + 0.000686609 Cu2+ + 0.0886878 L-Cysteine + 0.0253397 DATP + 0.0261638 DCTP + 0.0261638 DGTP + 0.0253397 DTTP + 0.000215957 Flavin adenine dinucleotide oxidized + 0.00650293 Fe2+ + 0.00756142 Fe3+ + 0.254849 L-Glutamine + 0.254849 L-Glutamate + 0.59329 Glycine + 0.208303 GTP + 47.0666 H2O + 0.0917461 L-Histidine + 0.281354 L-Isoleucine + 0.189029 Potassium + 0.436303 L-Leucine + 0.332324 L-Lysine + 0.148832 L-Methionine + 0.00840103 Magnesium + 0.000215957 5,10-Methylenetetrahydrofolate + 0.000669178 Mn2+ + 9.68419e-05 Menaquinol 8 + 0.00177318 Nicotinamide adenine dinucleotide + 0.000432883 Nicotinamide adenine dinucleotide phosphate + 0.179414 L-Phenylalanine + 0.214074 L-Proline + 0.000215957 Pyridoxal 5'-phosphate + 0.000215957 Riboflavin + 0.208977 L-Serine + 0.004201 Sulfate + 0.000215957 5,6,7,8-Tetrahydrofolate + 0.000215957 Thiamine diphosphate + 0.245675 L-Threonine + 0.0550478 L-Tryptophan + 0.133541 L-Tyrosine + 0.0968419 Undecaprenyl-diphospho-N-acetylmuramoyl-(N-acetylglucosamine)-L-ala-D-glu-meso-2,6-diaminopimeloyl-D-ala-D-ala + 0.139553 UTP + 0.409798 L-Valine + 0.000330231 Zinc => 52.2462 ADP + 52.2462 H+ + 52.242 Phosphate + 0.749462 Diphosphate